L-valine biosynthesis in Pseudaminobacter salicylatoxidans

Class: Amino-acid biosynthesis. Proteins placed by automatic annotation (unreviewed entries).

Sub-pathway: L-valine from pyruvate
Step 1 of 4: acetolactate synthase (EC 2.2.1.6). Genes: C7441_107150 (A0A316C2M9), C7441_107151 (A0A316C2R2)
  2 pyruvate + H(+) = (2S)-2-acetolactate + CO2 [RHEA:25249]
Step 2 of 4: ketol-acid reductoisomerase (NADP(+)) (EC 1.1.1.86); ketol-acid reductoisomerase [NAD(P)(+)] (EC 1.1.1.383). Genes: ilvC (C7441_107166, A0A316C2N4)
  (2R)-2,3-dihydroxy-3-methylbutanoate + NADP(+) = (2S)-2-acetolactate + NADPH + H(+) [RHEA:22068]
  (2R,3R)-2,3-dihydroxy-3-methylpentanoate + NADP(+) = (S)-2-ethyl-2-hydroxy-3-oxobutanoate + NADPH + H(+) [RHEA:13493]
Step 3 of 4: dihydroxy-acid dehydratase (EC 4.2.1.9). Genes: ilvD (C7441_1074, A0A316C279)
  (2R)-2,3-dihydroxy-3-methylbutanoate = 3-methyl-2-oxobutanoate + H2O [RHEA:24809]
  (2R,3R)-2,3-dihydroxy-3-methylpentanoate = (S)-3-methyl-2-oxopentanoate + H2O [RHEA:27694]
Step 4 of 4: branched-chain-amino-acid transaminase (EC 2.6.1.42). Genes: ilvE (C7441_12049, A0A316BQZ5), C7441_110136 (A0A316C0T5)
  L-leucine + 2-oxoglutarate = 4-methyl-2-oxopentanoate + L-glutamate [RHEA:18321]
  L-valine + 2-oxoglutarate = 3-methyl-2-oxobutanoate + L-glutamate [RHEA:24813]
  L-isoleucine + 2-oxoglutarate = (S)-3-methyl-2-oxopentanoate + L-glutamate [RHEA:24801]
